Purine biosynthesis in Candidatus Neptunochlamydia REUL1

Genome GCF_963457595.1 (Chlamydiota); 4 of 20 orthologous groups present.

- PurU, Formyltetrahydrofolate hydrolase (COG0788; EC 3.5.1.10): R2I63_RS02605 (WP_316358508.1, 107 aa)
- PurB, Adenylosuccinate lyase (COG0015; EC 4.3.2.2): R2I63_RS05580 (WP_316355641.1, 474 aa)
- PurA, Adenylosuccinate synthase (COG0104; EC 6.3.4.4): R2I63_RS06490 (WP_316355976.1, 430 aa)
- GuaB, IMP dehydrogenase/GMP reductase (COG0516; EC 1.1.1.205): R2I63_RS00445 (WP_316357648.1, 339 aa)
Not found in this genome: PurF (COG0034), PurD (COG0151), PurN (COG0299), PurT (COG0027), PurL1 (COG0046), PurL2 (COG0047), PurS (COG1828), PurM (COG0150), PurK (COG0026), PurE (COG0041), PurC (COG0152), PurH (COG0138), PurP (COG1759), PurO (COG3363), GuaA1 (COG0518), GuaA2 (COG0519)
